Nitrogen metabolism in Labilibacter aurantiacus HQYD1
Subsystem of EMBL GEMs Labilibacter aurantiacus HQYD1, a genome-scale metabolic model of Labilibacter aurantiacus HQYD1. It holds 7 reactions and 5 genes.
The model file names no subsystems; reactions are grouped by the subsystem or pathway that their identifiers have in BiGG, VMH, KEGG or MetaCyc, so a group may be only a fragment of its pathway.

- Allantoin + H2O -> Allantoate + H+ in the cytosol. Allantoinase (EC 3.5.2.5), encoded by WP_068475341.1 or WP_075601646.1.
- CO2 + 5,10-Methylenetetrahydrofolate + NADH + Ammonium -> Glycine + NAD+ + 5,6,7,8-Tetrahydrofolate in the cytosol. GLYCL 2 (EC 2.1.2.10), encoded by WP_075602952.1.
- CO2 + H2O <-> Carbonic acid in the cytosol. Carboxylic acid dissociation, encoded by WP_075602769.1.
- 2 H+ + Nitrate + 2 Reduced ferredoxin -> H2O + Nitrite + 2 Oxidized ferredoxin in the cytosol. Ferredoxin-nitrate reductase (EC 1.7.7.2), encoded by WP_075603292.1.
- 3 Ubiquinol-8 [cytosol] + 2 H+ [periplasm] + Nitrite [periplasm] -> 3 Ubiquinone-8 [cytosol] + 2 H2O [periplasm] + Ammonium [periplasm]. Nitrite Reductase (Ubiquinole-8, periplasm), no gene assigned.
- 3 Menaquinol 8 [cytosol] + 2 H+ [periplasm] + Nitrite [periplasm] -> 3 Menaquinone 8 [cytosol] + 2 H2O [periplasm] + Ammonium [periplasm]. Nitrite Reductase (Menaquinole-8, periplasm), no gene assigned.
- 2 H+ + H2O + (-)-Ureidoglycolate -> CO2 + Glyoxylate + 2 Ammonium in the cytosol. Ureidoglycolate hydrolase (EC 3.5.3.19), no gene assigned.